A KEGG organism pathway
Organism: Haloimpatiens lingqiaonensis (Prokaryotes > Bacteria > Clostridia > Haloimpatiens)
The steps and any description are KEGG's general ones. This genome's genes are matched to them by orthology.
Only part of this genome's gene assignments is listed here.

[Reactions]
L-Methionine => S-Adenosyl-L-methionine. Orthophosphate + Diphosphate + S-Adenosyl-L-methionine <=> ATP + L-Methionine + H2O (R00177, EC 2.5.1.6). Catalysed by S-adenosylmethionine synthetase: metK (ACHF1L_04000), metK (ACHF1L_05215), metK (ACHF1L_10010).

The pathway described above: Biosynthesis of various plant secondary metabolites - Haloimpatiens lingqiaonensis
KEGG pathway hlq00999
Class: Metabolism > Biosynthesis of other secondary metabolites
